# Bradyrhizobium diazoefficiens CNPSo 107

Carbohydrate-active enzymes of this genome, by CAZy family (locus or protein name [GenBank protein]).
Taxonomy ID: 1355477
Lineage: cellular organisms; Bacteria; Pseudomonadati; Pseudomonadota; Alphaproteobacteria; Hyphomicrobiales; Nitrobacteraceae; Bradyrhizobium
Glycoside Hydrolases (GH) in 43 proteins; GlycosylTransferases (GT) in 69 proteins; Polysaccharide Lyases (PL) in 1 proteins; Carbohydrate Esterases (CE) in 9 proteins; Carbohydrate-Binding Modules (CBM) in 6 proteins

GH1 (2): T7326_31450 [WRJ29607.1]; T7326_38970 [WRJ30929.1]
GH3 (2): T7326_23160 (NagZ) [WRJ28074.1]; T7326_05730 [WRJ32716.1]
GH5 (1): T7326_15905 [WRJ34627.1]
GH10 (1): T7326_34900 [WRJ30246.1]
GH12 (2): T7326_36065 [WRJ30450.1]; T7326_37555 [WRJ30679.1]
GH13 (4): T7326_34165 (TreS) [WRJ30102.1]; T7326_34160 [WRJ30101.1]; T7326_34185 (TreY) [WRJ30106.1]; T7326_41575 [WRJ31427.1]
GH15 (1): T7326_34150 [WRJ30099.1]
GH16 (1): T7326_38975 [WRJ30930.1]
GH17 (1): T7326_22640 [WRJ27980.1]
GH17+GT2 (1): T7326_22650 [WRJ27982.1]
GH23 (6): T7326_27300 [WRJ28844.1]; T7326_24825 [WRJ28385.1]; T7326_25140 [WRJ28443.1]; T7326_23240 [WRJ28090.1]; T7326_03060 [WRJ32242.1]; T7326_12530 [WRJ33992.1]
GH28 (1): T7326_35950 [WRJ30433.1]
GH39 (1): T7326_10500 [WRJ35706.1]
GH77 (1): T7326_34155 (MalQ) [WRJ30100.1]
GH79 (1): T7326_34355 [WRJ30140.1]
GH102 (1): T7326_42810 [WRJ31661.1]
GH103 (7): T7326_33735 [WRJ30024.1]; T7326_23005 [WRJ28047.1]; T7326_21005 [WRJ35592.1]; T7326_07200 [WRJ32993.1]; T7326_38245 [WRJ30795.1]; T7326_10855 [WRJ33670.1]; T7326_18420 [WRJ35101.1]
GH130 (1): T7326_25160 [WRJ28447.1]
GH176 (1): T7326_12795 [WRJ34039.1]
GHnc (4): T7326_28535 [WRJ29062.1]; T7326_34640 [WRJ30196.1]; T7326_09285 [WRJ33381.1]; T7326_10475 [WRJ33597.1]
GT1 (1): T7326_12445 [WRJ33976.1]
GT2 (14): T7326_33850 [WRJ30044.1]; T7326_30450 [WRJ29421.1]; T7326_30455 [WRJ29422.1]; T7326_26740 [WRJ28739.1]; T7326_21710 [WRJ27810.1]; T7326_30435 [WRJ29418.1]; T7326_27925 [WRJ28963.1]; T7326_35825 (NodC) [WRJ30411.1]; T7326_30390 [WRJ29409.1]; T7326_05945 [WRJ32758.1]; T7326_14600 [WRJ34381.1]; T7326_10860 [WRJ35709.1]; T7326_05950 [WRJ32759.1]; T7326_06180 [WRJ32803.1]
GT4 (24): T7326_30020 [WRJ29341.1]; T7326_25620 [WRJ28529.1]; T7326_30160 [WRJ29369.1]; T7326_32100 [WRJ29727.1]; T7326_32050 [WRJ29717.1]; T7326_33475 [WRJ29976.1]; T7326_30430 [WRJ29417.1]; T7326_32095 [WRJ29726.1]; T7326_24360 [WRJ28300.1]; T7326_28260 [WRJ29017.1]; T7326_25165 [WRJ28448.1]; T7326_20655 [WRJ35522.1]; T7326_15875 [WRJ34622.1]; T7326_20645 [WRJ35520.1]; T7326_17250 (fragment) [WRJ34886.1]; T7326_10520 [WRJ33605.1]; T7326_30520 [WRJ35853.1]; T7326_17245 [WRJ34885.1]; T7326_10515 [WRJ33604.1]; T7326_10480 [WRJ33598.1]; T7326_12785 [WRJ34037.1]; T7326_10495 [WRJ33601.1]; T7326_10490 [WRJ33600.1]; T7326_03770 [WRJ32349.1]
GT5 (2): T7326_32545 (GlgA) [WRJ29805.1]; T7326_12915 (GlgA) [WRJ34063.1]
GT9 (1): T7326_30155 (WaaF) [WRJ29368.1]
GT11 (1): T7326_30400 [WRJ29411.1]
GT19 (1): T7326_23690 (LpxB) [WRJ28177.1]
GT20 (1): T7326_01620 [WRJ31969.1]
GT23 (1): T7326_35795 [WRJ30406.1]
GT26 (1): T7326_05930 [WRJ32755.1]
GT28 (1): T7326_33305 (MurG) [WRJ29945.1]
GT30 (1): T7326_06235 [WRJ32814.1]
GT32 (1): T7326_00715 [WRJ31798.1]
GT35 (1): T7326_03900 [WRJ32374.1]
GT39 (1): T7326_10680 [WRJ33637.1]
GT41 (5): T7326_27835 [WRJ28948.1]; T7326_24845 [WRJ28388.1]; T7326_21755 [WRJ27819.1]; T7326_21765 [WRJ27821.1]; T7326_21760 [WRJ27820.1]
GT51 (5): T7326_21695 (PbpC) [WRJ27807.1]; T7326_41350 (MtgA) [WRJ31385.1]; T7326_20610 [WRJ35513.1]; T7326_41530 [WRJ31419.1]; T7326_14550 [WRJ34373.1]
GT119 (1): T7326_33310 (FtsW) [WRJ29946.1]
GT121 (3): T7326_30140 [WRJ29365.1]; T7326_20640 [WRJ35519.1]; T7326_17280 [WRJ34891.1]
GTnc (2): T7326_11185 [WRJ33731.1]; T7326_14340 [WRJ34333.1]
PL12 (1): T7326_32140 [WRJ29733.1]
CE4 (7): T7326_35830 (NodB) [WRJ30412.1]; T7326_31375 (PuuE) [WRJ29592.1]; T7326_25795 [WRJ28561.1]; T7326_00375 [WRJ31732.1]; T7326_03130 (fragment) [WRJ32253.1]; T7326_19855 [WRJ35370.1]; T7326_25790 [WRJ35822.1]
CE8 (1): T7326_35945 [WRJ30432.1]
CE11 (1): T7326_33270 (LpxC) [WRJ29939.1]
CBM48+GH13 (3): T7326_34170 (GlgB) [WRJ30103.1]; T7326_34175 (GlgX) [WRJ30104.1]; T7326_34180 (TreZ) [WRJ30105.1]
CBM50 (1): T7326_01425 [WRJ31934.1]
CBM50+CBM50 (1): T7326_23105 [WRJ28064.1]
CBMnc (1): T7326_06030 [WRJ32775.1]